Organism: Tripterygium wilfordii
Source: MapMan bin assignment (PLAZA 5.0)

Genes assigned to this bin (1):
- TWI31G1175

MapMan bin: Multi-process regulation > ppGpp (hyperphosphorylated guanylate) signalling > bifunctional ppGpp synthetase and hydrolase (RSH)
Identifier: 27.13.2
Parent bin: Multi-process regulation > ppGpp (hyperphosphorylated guanylate) signalling
